Coenzyme A biosynthesis in Persicirhabdus sediminis

Class: Cofactor biosynthesis. Proteins placed by automatic annotation (unreviewed entries).

Sub-pathway: CoA from (R)-pantothenate
Step 1 of 5: pantothenate kinase (EC 2.7.1.33). Genes: coaX (JIN82_07345, A0A8J7MFQ9)
  (R)-pantothenate + ATP = (R)-4'-phosphopantothenate + ADP + H(+) [RHEA:16373]
Step 4 of 5: pantetheine-phosphate adenylyltransferase (EC 2.7.7.3). Genes: coaD (JIN82_02870, A0A8J7SHU7)
  (R)-4'-phosphopantetheine + ATP + H(+) = 3'-dephospho-CoA + diphosphate [RHEA:19801]
Step 5 of 5: dephospho-CoA kinase (EC 2.7.1.24). Genes: coaE (JIN82_01145, A0A8J7SKE8)
  3'-dephospho-CoA + ATP = ADP + CoA + H(+) [RHEA:18245]
